Chlorophyll biosynthesis in Rippkaea orientalis PCC 8801

Class: Porphyrin-containing compound metabolism. Proteins placed by automatic annotation (unreviewed entries).

Member: hydroxymethylbilane synthase (EC 2.5.1.61). Genes: hemC (PCC8801_2007, B7JYW7)
  4 porphobilinogen + H2O = hydroxymethylbilane + 4 NH4(+) [RHEA:13185]
Member: magnesium chelatase (EC 6.6.1.1). Genes: PCC8801_0454 (B7JUH0), PCC8801_3505 (B7K0I6)
  protoporphyrin IX + Mg(2+) + ATP + H2O = Mg-protoporphyrin IX + ADP + phosphate + 3 H(+) [RHEA:13961]
Other members. Genes: PCC8801_3722 (B7K2X6)
